NAD Metabolism in Clostridium novyi NT
Subsystem of EMBL GEMs Clostridium novyi NT, a genome-scale metabolic model of Clostridium novyi NT. It holds 5 reactions and 4 genes.
The model file names no subsystems; reactions are grouped by the subsystem or pathway that their identifiers have in BiGG, VMH, KEGG or MetaCyc, so a group may be only a fragment of its pathway.

reaction | equation | compartment | EC | gene rule | PMID
Nicotinate-mononucleotide adenylyltransferase | ATP + Deamino-NAD+ + L-Glutamine + H2O → AMP + L-Glutamate + H+ + Nicotinamide adenine dinucleotide + Diphosphate | cytosol | 6.3.5.1 | NT01CX_RS08210 [WP_011722602_1] | -
Nicotinamide ribonucleotide phosphohydrolase | H2O + NMN → Phosphate + N Ribosylnicotinamide C11H15N2O5 | cytosol | 3.1.3.5 | NT01CX_RS08740 [WP_011722705_1] | -
Purine nucleoside phosphorylase | Phosphate + N Ribosylnicotinamide C11H15N2O5 ⇌ H+ + Nicotinamide + Alpha-D-Ribose 1-phosphate | cytosol | 2.4.2.1 | NT01CX_RS03125 [WP_011721587_1] or deoD [WP_011722398_1] | -
Nucleotide phosphatase | H+ + Nicotinate + Alpha-D-Ribose 1-phosphate → Phosphate + Nicotinate D-ribonucleoside | cytosol | 2.4.2.1 | - | -
Nicotinate D-ribonucleotide synthase (ATP) | ATP + Nicotinate D-ribonucleoside → ADP + H+ + Nicotinate D-ribonucleotide | cytosol | 2.7.1.173 | NT01CX_RS08740 [WP_011722705_1] | -